Organism: Luteipulveratus mongoliensis MN07-A0370, genome GCF_001190945.1 (Actinomycetota); 7 of 10 orthologous groups of one pathway present.

- AcoB, Pyruvate/2-oxoglutarate/acetoin dehydrogenase complex, dehydrogenase (E1) component, beta subunit (COG0022; EC 1.2.4.1): VV02_RS04855 (WP_052590235.1, 336 aa), VV02_RS25115 (WP_052596122.1, 329 aa)
  N(6)-[(R)-lipoyl]-L-lysyl-[protein] + pyruvate + H(+) = N(6)-[(R)-S(8)-acetyldihydrolipoyl]-L-lysyl-[protein] + CO2
- AceF, Pyruvate/2-oxoglutarate dehydrogenase complex, dihydrolipoamide acyltransferase (E2) component (COG0508; EC 2.3.1.12): VV02_RS04850 (WP_052590234.1, 441 aa), VV02_RS17075 (WP_052593393.1, 626 aa), VV02_RS19680 (WP_052594302.1, 1309 aa), VV02_RS25110 (WP_052596120.1, 489 aa)
  N(6)-[(R)-dihydrolipoyl]-L-lysyl-[protein] + acetyl-CoA = N(6)-[(R)-S(8)-acetyldihydrolipoyl]-L-lysyl-[protein] + CoA
- PorA, Pyruvate:ferredoxin oxidoreductase or related 2-oxoacid:ferredoxin oxidoreductase, alpha subunit (COG0674; EC 1.2.7.1): VV02_RS21930 (WP_052595081.1, 620 aa)
  2 oxidized [2Fe-2S]-[ferredoxin] + pyruvate + CoA = 2 reduced [2Fe-2S]-[ferredoxin] + acetyl-CoA + CO2 + H(+)
- PorB, Pyruvate:ferredoxin oxidoreductase or related 2-oxoacid:ferredoxin oxidoreductase, beta subunit (COG1013; EC 1.2.7.1): VV02_RS21935 (WP_052595083.1, 360 aa)
  2 oxidized [2Fe-2S]-[ferredoxin] + pyruvate + CoA = 2 reduced [2Fe-2S]-[ferredoxin] + acetyl-CoA + CO2 + H(+)
- PorG, Pyruvate:ferredoxin oxidoreductase or related 2-oxoacid:ferredoxin oxidoreductase, gamma subunit (COG1014; EC 1.2.7.1): VV02_RS21930 (WP_052595081.1, 620 aa)
  2 oxidized [2Fe-2S]-[ferredoxin] + pyruvate + CoA = 2 reduced [2Fe-2S]-[ferredoxin] + acetyl-CoA + CO2 + H(+)
- AcoA, TPP-dependent pyruvate or acetoin dehydrogenase subunit alpha (COG1071; EC 1.2.4.1): VV02_RS04860 (WP_052590236.1, 379 aa), VV02_RS25120 (WP_245633188.1, 398 aa)
  N(6)-[(R)-lipoyl]-L-lysyl-[protein] + pyruvate + H(+) = N(6)-[(R)-S(8)-acetyldihydrolipoyl]-L-lysyl-[protein] + CO2
- AceE, Pyruvate dehydrogenase complex, dehydrogenase (E1) component (COG2609; EC 1.2.4.1): VV02_RS13265 (WP_052592116.1, 920 aa)
  N(6)-[(R)-lipoyl]-L-lysyl-[protein] + pyruvate + H(+) = N(6)-[(R)-S(8)-acetyldihydrolipoyl]-L-lysyl-[protein] + CO2
Not found in this genome: PorD (COG1144), PflD (COG1882), PDC1 (COG3961)

Pathway or system: Pyruvate oxidation.
